Pathway: TGF-beta signaling pathway - Takifugu rubripes (torafugu)
KEGG pathway tru04350
Organism: Takifugu rubripes (torafugu) (Eukaryotes > Animals > Fishes > other Teleostei)
The steps and any description are KEGG's general ones. This genome's genes are matched to them by orthology.
Class: Environmental Information Processing > Signal transduction

[Interactions and regulation (reference wiring, genes placed by orthology)]
  admp group (admp, bmp2b, bmp16, bmp4, bmp6, 101074463 [BMP2]) activates bmpr1a group (bmpr1a, bmpr1bb, bmpr1ba, acvr1l, acvr1).
  bmpr1a group activates smad1/smad5/smad9 by phosphorylation.
  bmpr1a group binds bmpr2/acvr2ab/acvr2aa and the complex of hjv + neo1a.
  101062643 [INHBB] activates bmpr1a group.
  The complex of smad10a/101068039 [SMAD4]/101068466 [SMAD4] + smad1/smad5/smad9 induces expression of 101062687 [HAMP].
  The complex of Fe3+ + 101077601 [TF]/115248058 [TF] activates tfr1a/tfr1b.
  tfr1a/tfr1b activates tfr2.
  tfr2 binds hjv.
  Fe3+ binds 101077601 [TF]/115248058 [TF].
  neo1a binds hjv.
  rgma/rgmd/rgmb binds bmpr1a group.
  smad1/smad5/smad9 activates smad10a/101068039 [SMAD4]/101068466 [SMAD4].
  grem2a/grem1b/grem1a inhibits bmp2b group (admp, bmp2b, bmp16, bmp4, bmp5, bmp6, bmp7b, bmp8a, gdf6a, amh, 101074463 [BMP2], 101076832 [BMP7], 101072670 [GDF6]).
  bmp2b group activates bmpr2.
  nbl1 inhibits bmp2b group.
  chrd inhibits bmp2b group.
  bmp16 group (admp, bmp2b, bmp16, bmp4, 101074463 [BMP2]) activates bmpr1a group.
  nog1/nog2/777976 [NOG] inhibits bmp2b group.
  bambia inhibits bmpr1a group.
  The complex of smad10a/101068039 [SMAD4]/101068466 [SMAD4] + smad1/smad5/smad9 induces expression of id1 group (id1, id2a, id3, id4).
  mapk3/mapk1 inhibits smad1/smad5/smad9 and smad2/smad3b/101074868 [SMAD3].
  smad2/smad3b/101074868 [SMAD3] activates smad10a/101068039 [SMAD4]/101068466 [SMAD4].
  tmem53/101078410 [TMEM53] inhibits smad1/smad5/smad9.
  lemd3 inhibits smad1/smad5/smad9 and smad2/smad3b/101074868 [SMAD3].
  dcn inhibits tgfb1a group (tgfb1a, tgfb5, tgfb2, tgfb3, 101066787 [TGFB2], 101077955 [TGFB3]).
  tgfb1a group activates tgfbr2l/tgfbr2a/tgfbr2b.
  tgfbr2l/tgfbr2a/tgfbr2b activates rhoab group (rhoab, 101070117 [RHOA], 101071942 [RHOA], 101076147 [RHOA], 101077509 [RHOA]) and ppp2r1bb/ppp2cb/ppp2cab.
  ppp2r1bb/ppp2cb/ppp2cab activates rps6kb1a/rps6kb1b/101062507 [RPS6KB] by dephosphorylation.
  rhoab group activates rock1.
  tnfb indirectly activates smad7/115252048 [SMAD6].
  smad7/115252048 [SMAD6] inhibits smad2/smad3b/101074868 [SMAD3] and smad1/smad5/smad9.
  smad7/115252048 [SMAD6] binds smurf2/smurf1/101064871 [SMURF].
  smurf2/smurf1/101064871 [SMURF] inhibits the complex of tgfbr2l/tgfbr2a/tgfbr2b + tgfbr1b.
  bambia inhibits tgfbr1b.
  tgfbr1b activates smad2/smad3b/101074868 [SMAD3] by phosphorylation.
  zfyve16/zfyve9a/zfyve9b dissociates from smad2/smad3b/101074868 [SMAD3].
  The complex of smad10a/101068039 [SMAD4]/101068466 [SMAD4] + smad2/smad3b/101074868 [SMAD3] activates the complex of tfdp1a + e2f4/e2f5/101077647 [E2F4_5] + rbl1/105417239 [RBL1].
  The complex of tfdp1a + e2f4/e2f5/101077647 [E2F4_5] + rbl1/105417239 [RBL1] represses expression of myca/101072742 [MYC]/101079255 [MYC].
  myca/101072742 [MYC]/101079255 [MYC] inhibits cdkn2.
  The complex of skp1 + cul1 + 101079814 [RBX1] group (101079814 [RBX1], 115248454 [RBX1], 115249889 [RBX1], 115249890 [RBX1]) inhibits smad2/smad3b/101074868 [SMAD3].
  skia/skib binds the complex of ncor1 + skila + hdac2/101072042 [HDAC1_2]/101076176 [HDAC1_2] + sin3aa/101075468 [SIN3A].
  The complex of skia/skib + ncor1 + skila + hdac2/101072042 [HDAC1_2]/101076176 [HDAC1_2] + sin3aa/101075468 [SIN3A] inhibits smad10a/101068039 [SMAD4]/101068466 [SMAD4].
  fmodb/fmoda inhibits tgfb1a group.
  emp3a/101073806 [EMP3] binds tgfbr2l/tgfbr2a/tgfbr2b.
  lrrc32/nrros/101079684 [LRRC32] activates tgfb1a group by binding.
  tgif1/tgif2 inhibits smad2/smad3b/101074868 [SMAD3].
  The complex of sp1 + ep300 group (ep300, crebbpa, crebbpb, 115248448 [EP300], 446056 [EP300]) induces expression of cdkn2.
  fsta inhibits inhbaa group (inhbaa, inhbab, 115247977 [INHBA], 101062643 [INHBB]).
  inhbaa group activates acvr2ab/acvr2aa/acvr2ba.
  inhbaa group inhibits tgfb1a group and ndr2/115250243 [NODAL].
  ndr2/115250243 [NODAL] activates acvr2ab/acvr2aa/acvr2ba.
  lft1 inhibits tgfb1a group and ndr2/115250243 [NODAL].
  bambia inhibits acvr1l group (acvr1l, acvr1, acvr1ba, 101064200 [ACVR1B]).
  acvr1l group activates smad2/smad3b/101074868 [SMAD3] by phosphorylation.
  acvr1ba/acvr1c/101064200 [ACVR1B] activates smad2/smad3b/101074868 [SMAD3] by phosphorylation.
  The complex of smad10a/101068039 [SMAD4]/101068466 [SMAD4] + smad2/smad3b/101074868 [SMAD3] induces expression of pitx2.

[Genes]
  skp1 (101068627): S-phase kinase-associated protein 1 [K03094]
  tnfb (654303): tumor necrosis factor alpha [K03156]
  cul1 (101068951): LOW QUALITY PROTEIN: cullin-1 [K03347]
  ppp2r1bb (101075238): serine/threonine-protein phosphatase 2A 65 kDa regulatory subunit A beta isoform [K03456]
  101079814: RING-box protein 1 [K03868; EC 2.3.2.32]
  115248454: E3 ubiquitin-protein ligase RBX1 [K03868; EC 2.3.2.32]
  115249889: E3 ubiquitin-protein ligase RBX1 [K03868; EC 2.3.2.32]
  115249890: RING-box protein 1-like [K03868; EC 2.3.2.32]
  mapk3 (101066563): mitogen-activated protein kinase 1-like [K04371; EC 2.7.11.24]
  mapk1 (101078496): mitogen-activated protein kinase 1 [K04371; EC 2.7.11.24]
  101072742: myc proto-oncogene protein-like [K04377]
  101079255: myc proto-oncogene protein-like isoform X1 [K04377]
  myca (653028): myc proto-oncogene protein [K04377]
  ppp2cb (101065017): serine/threonine-protein phosphatase 2A catalytic subunit beta isoform [K04382; EC 3.1.3.16]
  ppp2cab (101068850): serine/threonine-protein phosphatase 2A catalytic subunit alpha isoform [K04382; EC 3.1.3.16]
  tgfbr2l (101061688): TGF-beta receptor type-2-like isoform X1 [K04388; EC 2.7.11.30]
  tgfbr2a (101061957): TGF-beta receptor type-2 [K04388; EC 2.7.11.30]
  tgfbr2b (101064978): TGF-beta receptor type-2-like isoform X1 [K04388; EC 2.7.11.30]
  ep300 (101070643): histone acetyltransferase p300 isoform X1 [K04498; EC 2.3.1.48]
  crebbpa (101073984): CREB-binding protein-like isoform X1 [K04498; EC 2.3.1.48]
  crebbpb (101078373): CREB-binding protein [K04498; EC 2.3.1.48]
  115248448: histone acetyltransferase p300-like isoform X1 [K04498; EC 2.3.1.48]
  446056: histone acetyltransferase p300 isoform X1 [K04498; EC 2.3.1.48]
  smad2 (101072871): mothers against decapentaplegic homolog 2 [K04500]
  101068039: mothers against decapentaplegic homolog 4-like [K04501]
  101068466: mothers against decapentaplegic homolog 4-like [K04501]
  smad10a (101072080): mothers against decapentaplegic homolog 4-like isoform X1 [K04501]
  rhoab (101064166): rho-related GTP-binding protein RhoA-B-like [K04513]
  101070117: rho-related GTP-binding protein RhoA-C-like [K04513]
  101071942: rho-related GTP-binding protein RhoA-D [K04513]
  101076147: transforming protein RhoA [K04513]
  101077509: rho-related GTP-binding protein RhoA-D-like [K04513]
  rock1 (101070472): rho-associated protein kinase 1 isoform X1 [K04514; EC 2.7.11.39]
  ncor1 (101063896): nuclear receptor corepressor 1 isoform X1 [K04650]
  chrd (101066944): chordin [K04657]
  nog1 (101075552): noggin [K04658]
  nog2 (777975): noggin [K04658]
  777976: noggin [K04658]
  dcn (101063377): decorin isoform X2 [K04660]
  fsta (653006): follistatin precursor [K04661]
  bmp4 (101061931): bone morphogenetic protein 4 [K04662]
  bmp5 (101073587): bone morphogenetic protein 5 [K04663]
  amh (101062573): anti-mullerian hormone [K04665]
  ndr2 (101062886): nodal homolog [K04666]
  115250243: nodal homolog [K04666]
  inhbaa (101073973): inhibin beta A chain [K04667]
  115247977: inhibin beta A chain [K04667]
  inhbab (115248593): inhibin beta A chain [K04667]
  lft1 (101071148): left-right determination factor [K04668]
  acvr2ab (101067920): activin receptor type-2A [K04670; EC 2.7.11.30]
  acvr2aa (101071858): activin receptor type-2A-like isoform X1 [K04670; EC 2.7.11.30]
  bmpr2 (101069366): bone morphogenetic protein receptor type-2 isoform X1 [K04671; EC 2.7.11.30]
  bmpr1a (101069199): bone morphogenetic protein receptor type-1A [K04673; EC 2.7.11.30]
  tgfbr1b (101062282): TGF-beta receptor type-1 isoform X1 [K04674; EC 2.7.11.30]
  acvr1l (101064229): activin receptor type-1-like [K04675; EC 2.7.11.30]
  acvr1 (101072160): activin receptor type-1 isoform X1 [K04675; EC 2.7.11.30]
  smad1 (101068491): mothers against decapentaplegic homolog 1 [K04676]
  115252048: mothers against decapentaplegic homolog 6-like isoform X1 [K04677]
  101064871: E3 ubiquitin-protein ligase SMURF2-like isoform X1 [K04678; EC 2.3.2.26]
  smurf2 (101071114): E3 ubiquitin-protein ligase SMURF2 isoform X1 [K04678; EC 2.3.2.26]
  smurf1 (101073357): E3 ubiquitin-protein ligase SMURF1 isoform X1 [K04678; EC 2.3.2.26]
  zfyve16 (101066707): zinc finger FYVE domain-containing protein 16 [K04679]
  zfyve9a (101067504): zinc finger FYVE domain-containing protein 9 isoform X1 [K04679]
  zfyve9b (101078415): zinc finger FYVE domain-containing protein 9 [K04679]
  id1 (101067579): DNA-binding protein inhibitor ID-1 [K04680]
  rbl1 (101077660): retinoblastoma-like protein 1 isoform X1 [K04681]
  105417239: retinoblastoma-like protein 2 [K04681]
  e2f4 (101075376): transcription factor E2F4 isoform X1 [K04682]
  101077647: transcription factor E2F4-like [K04682]
  e2f5 (101077745): transcription factor E2F5 [K04682]
  tfdp1a (101080178): transcription factor Dp-1a [K04683]
  sp1 (101071233): transcription factor Sp1 isoform X1 [K04684]
  cdkn2 (101062640): cyclin-dependent kinase inhibitor 2B [K04685]
  pitx2 (101065143): pituitary homeobox 2 isoform X1 [K04686]
  101062507: ribosomal protein S6 kinase beta-2-like isoform X1 [K04688; EC 2.7.11.1]
  rps6kb1a (101069154): ribosomal protein S6 kinase beta-1-like isoform X1 [K04688; EC 2.7.11.1]
  rps6kb1b (101074350): ribosomal protein S6 kinase beta-1-like isoform X1 [K04688; EC 2.7.11.1]
  101072042: probable histone deacetylase 1-B [K06067; EC 3.5.1.98]
  101076176: probable histone deacetylase 1-B [K06067; EC 3.5.1.98]
  hdac2 (101079482): histone deacetylase 2 [K06067; EC 3.5.1.98]
  tfr1a (101065250): transferrin receptor protein 1 isoform X2 [K06503]
  tfr1b (101076812): transferrin receptor protein 1-like [K06503]
  neo1a (101074131): neogenin [K06766]
  fbn1 (101062331): fibrillin-1 isoform X1 [K06825]
  rgmb (101075766): RGM domain family member B [K06847]
  fmodb (101068134): fibromodulin isoform X1 [K08121]
  fmoda (101075481): fibromodulin-like [K08121]
  bambia (101069477): BMP and activin membrane-bound inhibitor homolog isoform X1 [K10162]
  sin3aa (101068239): paired amphipathic helix protein Sin3a [K11644]
  101075468: paired amphipathic helix protein Sin3a [K11644]
  tgfb1a (101074275): transforming growth factor beta-1-like precursor [K13375]
  101066787: transforming growth factor beta-2 proprotein [K13376]
  tgfb5 (101074584): transforming growth factor beta-2 proprotein-like isoform X1 [K13376]
  tgfb2 (115250449): transforming growth factor beta-2 proprotein-like [K13376]
  tgfb3 (101065117): transforming growth factor beta-3 [K13377]
  101077955: transforming growth factor beta-3 [K13377]
  acvr1ba (101062677): activin receptor type-1B [K13567; EC 2.7.11.30]
  101064200: activin receptor type-1B-like [K13567; EC 2.7.11.30]
  acvr1c (101078818): LOW QUALITY PROTEIN: activin receptor type-1C [K13568; EC 2.7.11.30]
  bmpr1bb (101061264): bone morphogenetic protein receptor type-1B-like [K13578; EC 2.7.11.30]
  bmpr1ba (101075765): bone morphogenetic protein receptor type-1B [K13578; EC 2.7.11.30]
  acvr2ba (101063689): activin receptor type-2B [K13596; EC 2.7.11.30]
  101077601: serotransferrin-like [K14736]
  115248058: serotransferrin-like [K14736]
  bmp6 (101080131): bone morphogenetic protein 6 [K16620]
  101076832: bone morphogenetic protein 7-like [K16621]
  bmp7b (101077548): bone morphogenetic protein 7 [K16621]
  bmp8a (101066043): bone morphogenetic protein 8 [K16622]
  smad5 (101064562): mothers against decapentaplegic homolog 5 [K16790]
  smad9 (101072051): mothers against decapentaplegic homolog 9 [K16791]
  thbs1 (101061772): thrombospondin-1 [K16857]
  thbs1b (101062487): thrombospondin-1-like [K16857]
  id2a (101073580): DNA-binding protein inhibitor ID-2a [K17693]
  id3 (101077089): DNA-binding protein inhibitor ID-3 [K17694]
  id4 (101063644): DNA-binding protein inhibitor ID-4 [K17695]
  skila (101079780): Ski-like protein [K18499]
  tgif1 (101071046): homeobox protein TGIF1 [K19383]
  lemd3 (101066514): inner nuclear membrane protein Man1 [K19410]
  tgif2 (101063546): flocculation protein FLO11 [K19553]
  nbl1 (101064794): neuroblastoma suppressor of tumorigenicity 1 [K19558]
  smad7 (101066032): mothers against decapentaplegic homolog 7 [K19631]
  gdf6a (101068913): growth differentiation factor 6 [K20012]
  101072670: growth differentiation factor 6 [K20012]
  admp (101063690): bone morphogenetic protein 2-like [K21283]
  bmp2b (101065146): bone morphogenetic protein 2 [K21283]
  bmp16 (101069608): bone morphogenetic protein 2-like [K21283]
  101074463: bone morphogenetic protein 2-like [K21283]
  101062643: inhibin beta B chain-like [K22687]
  rgma (101062246): repulsive guidance molecule A [K23096]
  rgmd (101065241): repulsive guidance molecule A [K23096]
  hjv (101079438): hemojuvelin [K23100]
  101062687: hepcidin [K23106]
  grem2a (101066704): gremlin [K23318]
  grem1b (101079878): gremlin [K23318]
  grem1a (101080147): gremlin [K23318]
  thsd4 (101064110): thrombospondin type-1 domain-containing protein 4 [K23377]
  adamtsl7 (101073103): thrombospondin type-1 domain-containing protein 4 [K23377]
  smad3b (101064476): mothers against decapentaplegic homolog 3 [K23605]
  101074868: mothers against decapentaplegic homolog 3 [K23605]
  tfr2 (101071019): transferrin receptor protein 2 [K23910]
  emp3a (101063906): epithelial membrane protein 3 [K26257]
  101073806: epithelial membrane protein 3 [K26257]
  lrrc32 (101069682): transforming growth factor beta activator LRRC32 [K26316]
  101079684: transforming growth factor beta activator LRRC32 [K26316]
  nrros (101074271): transforming growth factor beta activator LRRC33 [K26317]
  skia (101075281): Ski oncogene [K26503]
  skib (101076671): Ski oncogene [K26503]
  101078410: uncharacterized protein LOC101078410 [K28359]
  tmem53 (101079329): transmembrane protein 53 [K28359]
